Galactose metabolism in Geobacillus vulcani PSS1
Subsystem of AGORA2 Geobacillus vulcani PSS1, a genome-scale metabolic model of Geobacillus vulcani PSS1, version 2.01. It holds 8 reactions and 8 genes.
Reactions are grouped by the subsystem they have in other AGORA2 strains.

reaction | equation | compartment | EC | gene rule | PMID
DDPGALA: 2-dehydro-3-deoxy-6-phosphogalactonate aldolase | 2-Dehydro-3-deoxy-D-galactonate 6-phosphate <=> Glyceraldehyde 3-phosphate + Pyruvate | cytoplasm | 4.1.2.21 | g.241237.CDS.1040 | -
GAL6PI: galactose-6-phosphate isomerase | 6-Phospho-D-galactose <=> D-Tagatose 6-phosphate | cytoplasm | 5.3.1.26 | g.241237.CDS.2518 | -
LACZ: b-galactosidase | H2O + Lactose => D-Galactose + D-glucose | cytoplasm | 3.2.1.23 | - | -
GALK: Galactokinase | ATP + D-Galactose => ADP + D-galactopyranose 1-phosphate + H+ | cytoplasm | 2.7.1.6 | g.241237.CDS.2385 | -
GALT: Galactose-1-Phosphate Uridylyltransferase | D-galactopyranose 1-phosphate + H+ + UTP <=> Diphosphate + UDP-D-galactose(2-) | cytoplasm | 2.7.7.10, 2.7.7.64 | g.241237.CDS.2572 | -
UDPG4E: UDPglucose 4-Epimerase | UDPglucose <=> UDP-D-galactose(2-) | cytoplasm | 5.1.3.2 | g.241237.CDS.2523 | -
UGLT: UDPglucose-Hexose-1-Phosphate Uridylyltransferase | D-galactopyranose 1-phosphate + UDPglucose <=> D-Glucose 1-phosphate + UDP-D-galactose(2-) | cytoplasm | 2.7.7.12 | - | -
GALU: UTP-Glucose-1-Phosphate Uridylyltransferase | D-Glucose 1-phosphate + H+ + UTP <=> Diphosphate + UDPglucose | cytoplasm | 2.7.7.9 | g.241237.CDS.805 or g.241237.CDS.1729 or g.241237.CDS.1498 | -